A KEGG organism pathway
Organism: Robbsia andropogonis (Prokaryotes > Bacteria > Betaproteobacteria > Robbsia)
Derived from the reference map by orthology, which does not show that the pathway is active here.
Only part of this genome's gene assignments is listed here.

## Reactions
UDP-N-acetyl-alpha-D-glucosamine => UDP-N-acetyl-3-(1-carboxyvinyl)-D-glucosamine. Phosphoenolpyruvate + UDP-N-acetyl-alpha-D-glucosamine <=> UDP-N-acetyl-3-(1-carboxyvinyl)-D-glucosamine + Orthophosphate (R00660, EC 2.5.1.7). Catalysed by UDP-N-acetylglucosamine 1-carboxyvinyltransferase: murA (ACQUFY_03100).
UDPMurNAc(oyl-L-Ala-D-gamma-Glu-L-Lys-D-Ala-D-Ala) + di-trans,poly-cis-Undecaprenyl phosphate => MurAc(oyl-L-Ala-D-gamma-Glu-L-Lys-D-Ala-D-Ala)-diphospho-undecaprenol. UDPMurNAc(oyl-L-Ala-D-gamma-Glu-L-Lys-D-Ala-D-Ala) + di-trans,poly-cis-Undecaprenyl phosphate <=> UMP + MurAc(oyl-L-Ala-D-gamma-Glu-L-Lys-D-Ala-D-Ala)-diphospho-undecaprenol (R05629, EC 2.7.8.13). Catalysed by phospho-N-acetylmuramoyl-pentapeptide-transferase: mraY (ACQUFY_04225).
UDP-N-acetylmuramoyl-L-alanyl-D-glutamyl-6-carboxy-L-lysyl-D-alanyl-D-alanine + di-trans,poly-cis-Undecaprenyl phosphate => Undecaprenyl-diphospho-N-acetylmuramoyl-L-alanyl-D-glutamyl-meso-2,6-diaminopimeloyl-D-alanyl-D-alanine. UDP-N-acetylmuramoyl-L-alanyl-D-glutamyl-6-carboxy-L-lysyl-D-alanyl-D-alanine + di-trans,poly-cis-Undecaprenyl phosphate <=> UMP + Undecaprenyl-diphospho-N-acetylmuramoyl-L-alanyl-D-glutamyl-meso-2,6-diaminopimeloyl-D-alanyl-D-alanine (R05630, EC 2.7.8.13). Catalysed by phospho-N-acetylmuramoyl-pentapeptide-transferase: mraY.
trans,trans-Farnesyl diphosphate => di-trans,poly-cis-Undecaprenyl diphosphate. trans,trans-Farnesyl diphosphate + 8 Isopentenyl diphosphate <=> di-trans,poly-cis-Undecaprenyl diphosphate + 8 Diphosphate (R06447, EC 2.5.1.31). Catalysed by undecaprenyl diphosphate synthase: uppS (ACQUFY_07895).

## Other genes on the map
ftsW (ACQUFY_04235): peptidoglycan glycosyltransferase [K03588; EC 2.4.99.28]
mtgA (ACQUFY_04490): peptidoglycan glycosyltransferase [K03814; EC 2.4.99.28]
mrdA (ACQUFY_02150): penicillin-binding protein 2 [K05515; EC 3.4.16.4]
rodA (ACQUFY_02155): peptidoglycan glycosyltransferase [K05837; EC 2.4.99.28]

The pathway described above: Peptidoglycan biosynthesis - Robbsia andropogonis
KEGG pathway rand00550
Class: Metabolism > Glycan biosynthesis and metabolism
